EMBL GEMs Xanthobacter autotrophicus Py2: NAD Metabolism
Organism: Xanthobacter autotrophicus Py2
4 reactions and 3 genes.
The model file names no subsystems; reactions are grouped by the subsystem or pathway that their identifiers have in BiGG, VMH, KEGG or MetaCyc, so a group may be only a fragment of its pathway.

- ATP + Deamino-NAD+ + L-Glutamine + H2O → AMP + L-Glutamate + H+ + NAD+ + Diphosphate in the cytosol. Nicotinate-mononucleotide adenylyltransferase (EC 6.3.5.1), encoded by WP_012113397.1.
- H2O + NMN → Phosphate + N Ribosylnicotinamide C11H15N2O5 in the cytosol. Nicotinamide ribonucleotide phosphohydrolase (EC 3.1.3.5), encoded by WP_012113544.1 or WP_041575079.1.
- ATP + Nicotinate D-ribonucleoside → ADP + H+ + Nicotinate D-ribonucleotide in the cytosol. Nicotinate D-ribonucleotide synthase (ATP) (EC 2.7.1.173), encoded by WP_012113544.1 or WP_041575079.1.
- H2O + Nicotinate D-ribonucleotide → Phosphate + Nicotinate D-ribonucleoside in the cytosol. 5'-nucleotidase (EC 3.1.3.5), no gene assigned.